2-Oxoglutarate Decarboxylation to Succinyl-CoA (SMP0331004, PW336701)

Organism: Parabacteroides johnsonii DSM 18315
Category: Metabolite Pathway / Metabolic
Propagated by homology from SMP0002120

Description:
2-oxoglutarate dehydrogenase complex is consisted of oxoglutarate decarboxylase, dihydrolipoyl succinyltransferase and dihydrolipoyl dehydrogenase), which is a rate-limiting enzyme of the citric acid cycle (TCA cycle) in prokaryote. The reaction that catalyzed by 2-oxoglutarate dehydrogenase complex can be generalized as 2-oxoglutarate + coenzyme A + NAD+ → succinyl-CoA + CO2 + NADH. During the OGDHC reaction cycle, 2-oxoglutarate is bound and decarboxylated by E1(o), a thiamin-diphosphate cofactor containing enzyme. The succinyl group is transferred to the lipoyl domain of E2(o) where it is carried to the active site and transferred to coenzyme A, forming succinyl-CoA. During this transfer the lipoyl group is reduced to dihydrolipoyl. The succinyl-CoA is released and the lipoyl domain of E2(o) is oxidized by E3 via transfer of protons to NAD, forming NADH and regenerating the lipoyl group back to lipoyllysine for another cycle. Under aerobic growth conditions the OGDHC not only catalyzes a key reaction in the TCA cycle, it also provides succinyl-CoA for methionine and lysine biosynthesis, the latter pathway also leading to peptidoglycan biosynthesis. The synthesis of the OGDHC is repressed by anaerobiosis and is also subject to glucose repression. It is induced by aerobic growth on acetate. (EcoCyc)

Compounds and other labels in the diagram:
a [2-oxoglutarate dehydrogenase E2 protein] N6-dihydrolipoyl-L-lysine; a [2-oxoglutarate dehydrogenase E2 protein] N6-lipoyl-L-lysine; a [2-oxoglutarate dehydrogenase E2 protein] N6-S-succinyldihydrolipoyl-L-lysine; Carbon dioxide; Coenzyme A; Hydrogen Ion; NAD; NADH; Oxoglutaric acid; Succinyl-CoA